AGORA2 Klebsiella michiganensis 10 5250: Fatty acid synthesis (part 2 of 2)
Organism: Klebsiella michiganensis 10 5250
119 reactions and 27 genes.
Reactions are grouped by the subsystem they have in other AGORA2 strains.

52. 4-methyl-3-oxo-hexanoyl-ACPNADP+ oxidoreductase, EC 1.1.1.100
   4-methyl-3-oxo-hexanoyl-ACP + H+ + NADPH ⇌ 4-methyl-3-hydroxy-hexanoyl-ACP + NADP+  (cytoplasm)
   Genes: Klebsiella_michiganensis_10_5250__.RAST.CDS.149 or Klebsiella_michiganensis_10_5250__.RAST.CDS.438 or Klebsiella_michiganensis_10_5250__.RAST.CDS.5887 or Klebsiella_michiganensis_10_5250__.RAST.CDS.2243 or Klebsiella_michiganensis_10_5250__.RAST.CDS.5557 or Klebsiella_michiganensis_10_5250__.RAST.CDS.4669 or Klebsiella_michiganensis_10_5250__.RAST.CDS.4927 or Klebsiella_michiganensis_10_5250__.RAST.CDS.257 or Klebsiella_michiganensis_10_5250__.RAST.CDS.5383 or Klebsiella_michiganensis_10_5250__.RAST.CDS.2488 or Klebsiella_michiganensis_10_5250__.RAST.CDS.3685 or Klebsiella_michiganensis_10_5250__.RAST.CDS.5174

53. 4-methyl-3-hydroxy-hexanoyl-ACP hydro-lyase, EC 4.2.1.59
   4-methyl-3-hydroxy-hexanoyl-ACP → 4-methyl-trans-hex-2-enoyl-ACP + H2O  (cytoplasm)

54. 4-methyl-trans-hex-2-enoyl-ACPNAD+ oxidoreductase (A-specific), EC 1.3.1.9
   4-methyl-trans-hex-2-enoyl-ACP + H+ + NADH → 4-methyl-hexanoyl-ACP + NAD+  (cytoplasm)
   Genes: Klebsiella_michiganensis_10_5250__.RAST.CDS.932

55. 4-methyl-hexanoyl-ACPmalonyl-[acyl-carrier-protein] C-acyltransferase (decarboxylating), EC 2.3.1.41
   4-methyl-hexanoyl-ACP + H+ + Malonyl-[acyl-carrier protein] → 6-methyl-3-oxo-octanoyl-ACP + acyl carrier protein + CO2  (cytoplasm)
   Genes: (Klebsiella_michiganensis_10_5250__.RAST.CDS.5559 or Klebsiella_michiganensis_10_5250__.RAST.CDS.5882 or Klebsiella_michiganensis_10_5250__.RAST.CDS.4673 or Klebsiella_michiganensis_10_5250__.RAST.CDS.5884 or Klebsiella_michiganensis_10_5250__.RAST.CDS.2246 or Klebsiella_michiganensis_10_5250__.RAST.CDS.3682) and Klebsiella_michiganensis_10_5250__.RAST.CDS.5555

56. 6-methyl-3-oxo-octanoyl-ACPNADP+ oxidoreductase, EC 1.1.1.100
   6-methyl-3-oxo-octanoyl-ACP + H+ + NADPH ⇌ 6-methyl-3-hydroxy-octanoyl-ACP + NADP+  (cytoplasm)
   Genes: Klebsiella_michiganensis_10_5250__.RAST.CDS.3685 or Klebsiella_michiganensis_10_5250__.RAST.CDS.5174 or Klebsiella_michiganensis_10_5250__.RAST.CDS.257 or Klebsiella_michiganensis_10_5250__.RAST.CDS.5383 or Klebsiella_michiganensis_10_5250__.RAST.CDS.2488 or Klebsiella_michiganensis_10_5250__.RAST.CDS.5557 or Klebsiella_michiganensis_10_5250__.RAST.CDS.4669 or Klebsiella_michiganensis_10_5250__.RAST.CDS.4927 or Klebsiella_michiganensis_10_5250__.RAST.CDS.149 or Klebsiella_michiganensis_10_5250__.RAST.CDS.438 or Klebsiella_michiganensis_10_5250__.RAST.CDS.5887 or Klebsiella_michiganensis_10_5250__.RAST.CDS.2243

57. 6-methyl-3-hydroxy-octanoyl-ACP hydro-lyase, EC 4.2.1.59
   6-methyl-3-hydroxy-octanoyl-ACP → 6-methyl-trans-oct-2-enoyl-ACP + H2O  (cytoplasm)

58. 6-methyl-trans-oct-2-enoyl-ACPNAD+ oxidoreductase (A-specific), EC 1.3.1.9
   6-methyl-trans-oct-2-enoyl-ACP + H+ + NADH → 6-methyl-octanoyl-ACP + NAD+  (cytoplasm)
   Genes: Klebsiella_michiganensis_10_5250__.RAST.CDS.932

59. 6-methyl-octanoyl-ACPmalonyl-[acyl-carrier-protein] C-acyltransferase (decarboxylating), EC 2.3.1.41
   6-methyl-octanoyl-ACP + H+ + Malonyl-[acyl-carrier protein] → 8-methyl-3-oxo-decanoyl-ACP + acyl carrier protein + CO2  (cytoplasm)
   Genes: (Klebsiella_michiganensis_10_5250__.RAST.CDS.5559 or Klebsiella_michiganensis_10_5250__.RAST.CDS.5882 or Klebsiella_michiganensis_10_5250__.RAST.CDS.4673 or Klebsiella_michiganensis_10_5250__.RAST.CDS.5884 or Klebsiella_michiganensis_10_5250__.RAST.CDS.2246 or Klebsiella_michiganensis_10_5250__.RAST.CDS.3682) and Klebsiella_michiganensis_10_5250__.RAST.CDS.5555

60. 8-methyl-3-oxo-decanoyl-ACPNADP+ oxidoreductase, EC 1.1.1.100
   8-methyl-3-oxo-decanoyl-ACP + H+ + NADPH ⇌ 8-methyl-3-hydroxy-decanoyl-ACP + NADP+  (cytoplasm)
   Genes: Klebsiella_michiganensis_10_5250__.RAST.CDS.4927 or Klebsiella_michiganensis_10_5250__.RAST.CDS.4669 or Klebsiella_michiganensis_10_5250__.RAST.CDS.5557 or Klebsiella_michiganensis_10_5250__.RAST.CDS.2243 or Klebsiella_michiganensis_10_5250__.RAST.CDS.438 or Klebsiella_michiganensis_10_5250__.RAST.CDS.5887 or Klebsiella_michiganensis_10_5250__.RAST.CDS.149 or Klebsiella_michiganensis_10_5250__.RAST.CDS.5174 or Klebsiella_michiganensis_10_5250__.RAST.CDS.3685 or Klebsiella_michiganensis_10_5250__.RAST.CDS.2488 or Klebsiella_michiganensis_10_5250__.RAST.CDS.5383 or Klebsiella_michiganensis_10_5250__.RAST.CDS.257

61. 8-methyl-3-hydroxy-decanoyl-ACP hydro-lyase, EC 4.2.1.59
   8-methyl-3-hydroxy-decanoyl-ACP → 8-methyl-trans-dec-2-enoyl-ACP + H2O  (cytoplasm)

62. 8-methyl-trans-dec-2-enoyl-ACPNAD+ oxidoreductase (A-specific), EC 1.3.1.9
   8-methyl-trans-dec-2-enoyl-ACP + H+ + NADH → 8-methyl-decanoyl-ACP + NAD+  (cytoplasm)
   Genes: Klebsiella_michiganensis_10_5250__.RAST.CDS.932

63. 8-methyl-decanoyl-ACPmalonyl-[acyl-carrier-protein] C-acyltransferase (decarboxylating), EC 2.3.1.41
   8-methyl-decanoyl-ACP + H+ + Malonyl-[acyl-carrier protein] → 10-methyl-3-oxo-dodecanoyl-ACP + acyl carrier protein + CO2  (cytoplasm)
   Genes: Klebsiella_michiganensis_10_5250__.RAST.CDS.5555 and (Klebsiella_michiganensis_10_5250__.RAST.CDS.3682 or Klebsiella_michiganensis_10_5250__.RAST.CDS.5884 or Klebsiella_michiganensis_10_5250__.RAST.CDS.2246 or Klebsiella_michiganensis_10_5250__.RAST.CDS.5882 or Klebsiella_michiganensis_10_5250__.RAST.CDS.5559 or Klebsiella_michiganensis_10_5250__.RAST.CDS.4673)

64. 10-methyl-3-oxo-dodecanoyl-ACPNADP+ oxidoreductase, EC 1.1.1.100
   10-methyl-3-oxo-dodecanoyl-ACP + H+ + NADPH ⇌ 10-methyl-3-hydroxy-dodecanoyl-ACP + NADP+  (cytoplasm)
   Genes: Klebsiella_michiganensis_10_5250__.RAST.CDS.5174 or Klebsiella_michiganensis_10_5250__.RAST.CDS.3685 or Klebsiella_michiganensis_10_5250__.RAST.CDS.2488 or Klebsiella_michiganensis_10_5250__.RAST.CDS.5383 or Klebsiella_michiganensis_10_5250__.RAST.CDS.257 or Klebsiella_michiganensis_10_5250__.RAST.CDS.4927 or Klebsiella_michiganensis_10_5250__.RAST.CDS.4669 or Klebsiella_michiganensis_10_5250__.RAST.CDS.5557 or Klebsiella_michiganensis_10_5250__.RAST.CDS.2243 or Klebsiella_michiganensis_10_5250__.RAST.CDS.438 or Klebsiella_michiganensis_10_5250__.RAST.CDS.5887 or Klebsiella_michiganensis_10_5250__.RAST.CDS.149

65. 10-methyl-3-hydroxy-dodecanoyl-ACP hydro-lyase, EC 4.2.1.59
   10-methyl-3-hydroxy-dodecanoyl-ACP → 10-methyl-trans-dodec-2-enoyl-ACP + H2O  (cytoplasm)

66. 10-methyl-trans-dodec-2-enoyl-ACPNAD+ oxidoreductase (A-specific), EC 1.3.1.9
   10-methyl-trans-dodec-2-enoyl-ACP + H+ + NADH → 10-methyl-dodecanoyl-ACP + NAD+  (cytoplasm)
   Genes: Klebsiella_michiganensis_10_5250__.RAST.CDS.932

67. 4-methyl-pentanoyl-ACPmalonyl-[acyl-carrier-protein] C-acyltransferase (decarboxylating), EC 2.3.1.41
   4-methyl-pentanoyl-ACP + H+ + Malonyl-[acyl-carrier protein] → 6-methyl-3-oxo-heptanoyl-ACP + acyl carrier protein + CO2  (cytoplasm)
   Genes: Klebsiella_michiganensis_10_5250__.RAST.CDS.5555 and (Klebsiella_michiganensis_10_5250__.RAST.CDS.2246 or Klebsiella_michiganensis_10_5250__.RAST.CDS.5884 or Klebsiella_michiganensis_10_5250__.RAST.CDS.4673 or Klebsiella_michiganensis_10_5250__.RAST.CDS.5882 or Klebsiella_michiganensis_10_5250__.RAST.CDS.5559 or Klebsiella_michiganensis_10_5250__.RAST.CDS.3682)

68. 6-methyl-3-oxo-heptanoyl-ACPNADP+ oxidoreductase, EC 1.1.1.100
   6-methyl-3-oxo-heptanoyl-ACP + H+ + NADPH ⇌ 6-methyl-3-hydroxy-heptanoyl-ACP + NADP+  (cytoplasm)
   Genes: Klebsiella_michiganensis_10_5250__.RAST.CDS.149 or Klebsiella_michiganensis_10_5250__.RAST.CDS.2243 or Klebsiella_michiganensis_10_5250__.RAST.CDS.438 or Klebsiella_michiganensis_10_5250__.RAST.CDS.5887 or Klebsiella_michiganensis_10_5250__.RAST.CDS.5557 or Klebsiella_michiganensis_10_5250__.RAST.CDS.4927 or Klebsiella_michiganensis_10_5250__.RAST.CDS.4669 or Klebsiella_michiganensis_10_5250__.RAST.CDS.257 or Klebsiella_michiganensis_10_5250__.RAST.CDS.5383 or Klebsiella_michiganensis_10_5250__.RAST.CDS.2488 or Klebsiella_michiganensis_10_5250__.RAST.CDS.3685 or Klebsiella_michiganensis_10_5250__.RAST.CDS.5174

69. 3-oxoacyl-[acyl-carrier-protein] synthase (n-C6:0), EC 2.3.1.41
   Butyryl-ACP (n-C4:0ACP) + H+ + Malonyl-[acyl-carrier protein] → 3-Oxohexanoyl-[acyl-carrier protein] + acyl carrier protein + CO2  (cytoplasm)
   Genes: ((Klebsiella_michiganensis_10_5250__.RAST.CDS.4673 or Klebsiella_michiganensis_10_5250__.RAST.CDS.5559 or Klebsiella_michiganensis_10_5250__.RAST.CDS.5882 or Klebsiella_michiganensis_10_5250__.RAST.CDS.2246 or Klebsiella_michiganensis_10_5250__.RAST.CDS.5884 or Klebsiella_michiganensis_10_5250__.RAST.CDS.3682) and Klebsiella_michiganensis_10_5250__.RAST.CDS.5555) or Klebsiella_michiganensis_10_5250__.RAST.CDS.1857

70. 3-oxoacyl-[acyl-carrier-protein] reductase (n-C6:0), EC 1.1.1.100
   3-Oxohexanoyl-[acyl-carrier protein] + H+ + NADPH ⇌ (R)-3-Hydroxyhexanoyl-[acyl-carrier protein] + NADP+  (cytoplasm)
   Genes: Klebsiella_michiganensis_10_5250__.RAST.CDS.149 or Klebsiella_michiganensis_10_5250__.RAST.CDS.2243 or Klebsiella_michiganensis_10_5250__.RAST.CDS.5887 or Klebsiella_michiganensis_10_5250__.RAST.CDS.438 or Klebsiella_michiganensis_10_5250__.RAST.CDS.5557 or Klebsiella_michiganensis_10_5250__.RAST.CDS.4927 or Klebsiella_michiganensis_10_5250__.RAST.CDS.4669 or Klebsiella_michiganensis_10_5250__.RAST.CDS.257 or Klebsiella_michiganensis_10_5250__.RAST.CDS.5383 or Klebsiella_michiganensis_10_5250__.RAST.CDS.2488 or Klebsiella_michiganensis_10_5250__.RAST.CDS.3685 or Klebsiella_michiganensis_10_5250__.RAST.CDS.5174

71. 6-methyl-heptanoyl-ACPmalonyl-[acyl-carrier-protein] C-acyltransferase (decarboxylating), EC 2.3.1.41
   6-methyl-heptanoyl-ACP + H+ + Malonyl-[acyl-carrier protein] → 8-methyl-3-oxo-nonanoyl-ACP + acyl carrier protein + CO2  (cytoplasm)
   Genes: (Klebsiella_michiganensis_10_5250__.RAST.CDS.2246 or Klebsiella_michiganensis_10_5250__.RAST.CDS.5884 or Klebsiella_michiganensis_10_5250__.RAST.CDS.4673 or Klebsiella_michiganensis_10_5250__.RAST.CDS.5882 or Klebsiella_michiganensis_10_5250__.RAST.CDS.5559 or Klebsiella_michiganensis_10_5250__.RAST.CDS.3682) and Klebsiella_michiganensis_10_5250__.RAST.CDS.5555

72. 8-methyl-3-oxo-nonanoyl-ACPNADP+ oxidoreductase, EC 1.1.1.100
   8-methyl-3-oxo-nonanoyl-ACP + H+ + NADPH ⇌ 8-methyl-3-hydroxy-nonanoyl-ACP + NADP+  (cytoplasm)
   Genes: Klebsiella_michiganensis_10_5250__.RAST.CDS.2488 or Klebsiella_michiganensis_10_5250__.RAST.CDS.5383 or Klebsiella_michiganensis_10_5250__.RAST.CDS.257 or Klebsiella_michiganensis_10_5250__.RAST.CDS.5174 or Klebsiella_michiganensis_10_5250__.RAST.CDS.3685 or Klebsiella_michiganensis_10_5250__.RAST.CDS.2243 or Klebsiella_michiganensis_10_5250__.RAST.CDS.438 or Klebsiella_michiganensis_10_5250__.RAST.CDS.5887 or Klebsiella_michiganensis_10_5250__.RAST.CDS.149 or Klebsiella_michiganensis_10_5250__.RAST.CDS.4927 or Klebsiella_michiganensis_10_5250__.RAST.CDS.4669 or Klebsiella_michiganensis_10_5250__.RAST.CDS.5557

73. 3-oxoacyl-[acyl-carrier-protein] synthase (n-C8:0), EC 2.3.1.41
   H+ + Hexanoyl-ACP (n-C6:0ACP) + Malonyl-[acyl-carrier protein] → 3-Oxooctanoyl-[acyl-carrier protein] + acyl carrier protein + CO2  (cytoplasm)
   Genes: (Klebsiella_michiganensis_10_5250__.RAST.CDS.5555 and (Klebsiella_michiganensis_10_5250__.RAST.CDS.3682 or Klebsiella_michiganensis_10_5250__.RAST.CDS.4673 or Klebsiella_michiganensis_10_5250__.RAST.CDS.5882 or Klebsiella_michiganensis_10_5250__.RAST.CDS.5559 or Klebsiella_michiganensis_10_5250__.RAST.CDS.2246 or Klebsiella_michiganensis_10_5250__.RAST.CDS.5884)) or Klebsiella_michiganensis_10_5250__.RAST.CDS.1857

74. 3-oxoacyl-[acyl-carrier-protein] reductase (n-C8:0), EC 1.1.1.100
   3-Oxooctanoyl-[acyl-carrier protein] + H+ + NADPH ⇌ (R)-3-Hydroxyoctanoyl-[acyl-carrier protein] + NADP+  (cytoplasm)
   Genes: Klebsiella_michiganensis_10_5250__.RAST.CDS.2243 or Klebsiella_michiganensis_10_5250__.RAST.CDS.5887 or Klebsiella_michiganensis_10_5250__.RAST.CDS.438 or Klebsiella_michiganensis_10_5250__.RAST.CDS.149 or Klebsiella_michiganensis_10_5250__.RAST.CDS.4927 or Klebsiella_michiganensis_10_5250__.RAST.CDS.4669 or Klebsiella_michiganensis_10_5250__.RAST.CDS.5557 or Klebsiella_michiganensis_10_5250__.RAST.CDS.5383 or Klebsiella_michiganensis_10_5250__.RAST.CDS.2488 or Klebsiella_michiganensis_10_5250__.RAST.CDS.257 or Klebsiella_michiganensis_10_5250__.RAST.CDS.5174 or Klebsiella_michiganensis_10_5250__.RAST.CDS.3685

75. 8-methyl-nonanoyl-ACPmalonyl-[acyl-carrier-protein] C-acyltransferase (decarboxylating), EC 2.3.1.41
   8-methyl-nonanoyl-ACP + H+ + Malonyl-[acyl-carrier protein] → 10-methyl-3-oxo-undecanoyl-ACP + acyl carrier protein + CO2  (cytoplasm)
   Genes: Klebsiella_michiganensis_10_5250__.RAST.CDS.5555 and (Klebsiella_michiganensis_10_5250__.RAST.CDS.3682 or Klebsiella_michiganensis_10_5250__.RAST.CDS.5882 or Klebsiella_michiganensis_10_5250__.RAST.CDS.5559 or Klebsiella_michiganensis_10_5250__.RAST.CDS.4673 or Klebsiella_michiganensis_10_5250__.RAST.CDS.5884 or Klebsiella_michiganensis_10_5250__.RAST.CDS.2246)

76. 10-methyl-3-oxo-undecanoyl-ACPNADP+ oxidoreductase, EC 1.1.1.100
   10-methyl-3-oxo-undecanoyl-ACP + H+ + NADPH ⇌ 10-methyl-3-hydroxy-undecanoyl-ACP + NADP+  (cytoplasm)
   Genes: Klebsiella_michiganensis_10_5250__.RAST.CDS.2488 or Klebsiella_michiganensis_10_5250__.RAST.CDS.5383 or Klebsiella_michiganensis_10_5250__.RAST.CDS.257 or Klebsiella_michiganensis_10_5250__.RAST.CDS.5174 or Klebsiella_michiganensis_10_5250__.RAST.CDS.3685 or Klebsiella_michiganensis_10_5250__.RAST.CDS.438 or Klebsiella_michiganensis_10_5250__.RAST.CDS.5887 or Klebsiella_michiganensis_10_5250__.RAST.CDS.2243 or Klebsiella_michiganensis_10_5250__.RAST.CDS.149 or Klebsiella_michiganensis_10_5250__.RAST.CDS.4669 or Klebsiella_michiganensis_10_5250__.RAST.CDS.4927 or Klebsiella_michiganensis_10_5250__.RAST.CDS.5557

77. beta-ketoacyl-ACP synthase, EC 2.3.1.41
   Acetyl-ACP + H+ + Malonyl-[acyl-carrier protein] → acyl carrier protein + Acetoacetyl-ACP + CO2  (cytoplasm)
   Genes: ((Klebsiella_michiganensis_10_5250__.RAST.CDS.5559 or Klebsiella_michiganensis_10_5250__.RAST.CDS.5882 or Klebsiella_michiganensis_10_5250__.RAST.CDS.4673 or Klebsiella_michiganensis_10_5250__.RAST.CDS.5884 or Klebsiella_michiganensis_10_5250__.RAST.CDS.2246 or Klebsiella_michiganensis_10_5250__.RAST.CDS.3682) and Klebsiella_michiganensis_10_5250__.RAST.CDS.5555) or Klebsiella_michiganensis_10_5250__.RAST.CDS.1857

78. 3-oxoacyl-[acyl-carrier-protein] reductase (n-C4:0), EC 1.1.1.100
   Acetoacetyl-ACP + H+ + NADPH ⇌ (3R)-3-Hydroxyacyl-[acyl-carrier protein] + NADP+  (cytoplasm)
   Genes: Klebsiella_michiganensis_10_5250__.RAST.CDS.257 or Klebsiella_michiganensis_10_5250__.RAST.CDS.2488 or Klebsiella_michiganensis_10_5250__.RAST.CDS.5383 or Klebsiella_michiganensis_10_5250__.RAST.CDS.3685 or Klebsiella_michiganensis_10_5250__.RAST.CDS.5174 or Klebsiella_michiganensis_10_5250__.RAST.CDS.149 or Klebsiella_michiganensis_10_5250__.RAST.CDS.2243 or Klebsiella_michiganensis_10_5250__.RAST.CDS.5887 or Klebsiella_michiganensis_10_5250__.RAST.CDS.438 or Klebsiella_michiganensis_10_5250__.RAST.CDS.5557 or Klebsiella_michiganensis_10_5250__.RAST.CDS.4927 or Klebsiella_michiganensis_10_5250__.RAST.CDS.4669

79. 10-methyl-trans-undec-2-enoyl-ACPNAD+ oxidoreductase (A-specific), EC 1.3.1.9
   10-methyl-trans-undec-2-enoyl-ACP + H+ + NADH → 10-methyl-undecanoyl-ACP + NAD+  (cytoplasm)
   Genes: Klebsiella_michiganensis_10_5250__.RAST.CDS.932

80. enoyl-[acyl-carrier-protein] reductase (NADH) (n-C12:0), EC 1.3.1.9
   H+ + NADH + trans-Dodec-2-enoyl-[acyl-carrier protein] → Dodecanoyl-ACP (n-C12:0ACP) + NAD+  (cytoplasm)
   Genes: Klebsiella_michiganensis_10_5250__.RAST.CDS.932

81. 12-methyl-trans-tridec-2-enoyl-ACPNAD+ oxidoreductase (A-specific), EC 1.3.1.9
   12-methyl-trans-tridec-2-enoyl-ACP + H+ + NADH → 12-methyl-tridecanoyl-ACP + NAD+  (cytoplasm)
   Genes: Klebsiella_michiganensis_10_5250__.RAST.CDS.932

82. enoyl-[acyl-carrier-protein] reductase (NADH) (n-C14:0), EC 1.3.1.9
   H+ + NADH + trans-Tetradec-2-enoyl-[acyl-carrier protein] → Myristoyl-ACP (n-C14:0ACP) + NAD+  (cytoplasm)
   Genes: Klebsiella_michiganensis_10_5250__.RAST.CDS.932

83. 14-methyl-trans-pentadec-2-enoyl-ACPNAD+ oxidoreductase (A-specific), EC 1.3.1.9
   14-methyl-trans-pentadec-2-enoyl-ACP + H+ + NADH → 14-methyl-pentadecanoyl-ACP + NAD+  (cytoplasm)
   Genes: Klebsiella_michiganensis_10_5250__.RAST.CDS.932

84. enoyl-[acyl-carrier-protein] reductase (NADH) (n-C16:0), EC 1.3.1.9
   H+ + NADH + trans-Hexadec-2-enoyl-[acyl-carrier protein] → NAD+ + Palmitoyl-ACP (n-C16:0ACP)  (cytoplasm)
   Genes: Klebsiella_michiganensis_10_5250__.RAST.CDS.932

85. enoyl-[acyl-carrier-protein] reductase (NADH) (n-C18:0), EC 1.3.1.9
   H+ + NADH + trans-octadec-2-enoyl-[acyl-carrier protein] → NAD+ + Octadecanoyl-ACP (n-C18:0ACP)  (cytoplasm)
   Genes: Klebsiella_michiganensis_10_5250__.RAST.CDS.932

86. enoyl-[acyl-carrier-protein] reductase (NADH) (n-C4:0), EC 1.3.1.9
   But-2-enoyl-[acyl-carrier protein] + H+ + NADH → Butyryl-ACP (n-C4:0ACP) + NAD+  (cytoplasm)
   Genes: Klebsiella_michiganensis_10_5250__.RAST.CDS.932

87. 4-methyl-trans-pent-2-enoyl-ACPNAD+ oxidoreductase (A-specific), EC 1.3.1.9
   4-methyl-trans-pent-2-enoyl-ACP + H+ + NADH → 4-methyl-pentanoyl-ACP + NAD+  (cytoplasm)
   Genes: Klebsiella_michiganensis_10_5250__.RAST.CDS.932

88. enoyl-[acyl-carrier-protein] reductase (NADH) (n-C6:0), EC 1.3.1.9
   H+ + NADH + trans-Hex-2-enoyl-[acyl-carrier protein] → Hexanoyl-ACP (n-C6:0ACP) + NAD+  (cytoplasm)
   Genes: Klebsiella_michiganensis_10_5250__.RAST.CDS.932

89. 6-methyl-trans-hept-2-enoyl-ACPNAD+ oxidoreductase (A-specific), EC 1.3.1.9
   6-methyl-trans-hept-2-enoyl-ACP + H+ + NADH → 6-methyl-heptanoyl-ACP + NAD+  (cytoplasm)
   Genes: Klebsiella_michiganensis_10_5250__.RAST.CDS.932

90. enoyl-[acyl-carrier-protein] reductase (NADH) (n-C8:0), EC 1.3.1.9
   H+ + NADH + trans-Oct-2-enoyl-[acyl-carrier protein] → NAD+ + Octanoyl-ACP (n-C8:0ACP)  (cytoplasm)
   Genes: Klebsiella_michiganensis_10_5250__.RAST.CDS.932

91. 8-methyl-trans-non-2-enoyl-ACPNAD+ oxidoreductase (A-specific), EC 1.3.1.9
   8-methyl-trans-non-2-enoyl-ACP + H+ + NADH → 8-methyl-nonanoyl-ACP + NAD+  (cytoplasm)
   Genes: Klebsiella_michiganensis_10_5250__.RAST.CDS.932

92. 3-hydroxyacyl-CoA dehydratase (3-hydroxyisobutyryl-CoA), EC 4.2.1.17
   2-Methylprop-2-enoyl-CoA + H2O → (S)-3-Hydroxyisobutyryl-CoA  (cytoplasm)
   Genes: Klebsiella_michiganensis_10_5250__.RAST.CDS.5793 or Klebsiella_michiganensis_10_5250__.RAST.CDS.3639 or Klebsiella_michiganensis_10_5250__.RAST.CDS.1867

93. 2-Methylprop-2-enoyl-CoA (2-Methylbut-2-enoyl-CoA), EC 4.2.1.17
   2-methylcrotonoyl-CoA(4-) + H2O ⇌ (2S,3S)-3-hydroxy-2-methylbutanoyl-CoA(4-)  (cytoplasm)
   Genes: Klebsiella_michiganensis_10_5250__.RAST.CDS.5793 or Klebsiella_michiganensis_10_5250__.RAST.CDS.3639 or Klebsiella_michiganensis_10_5250__.RAST.CDS.1867

94. 3-hydroxyacyl-CoA dehydrogenase (2-Methylacetoacetyl-CoA), EC 1.1.1.35
   (2S,3S)-3-hydroxy-2-methylbutanoyl-CoA(4-) + NAD+ ⇌ 2-methylacetoacetyl-CoA(4-) + H+ + NADH  (cytoplasm)
   Genes: (Klebsiella_michiganensis_10_5250__.RAST.CDS.1867 or Klebsiella_michiganensis_10_5250__.RAST.CDS.3639) and unknown gene

95. Fatty-Acid- Coenzyme A Ligase (Tetradecanoate), EC 6.2.1.3
   ATP + CoA + tetradecanoate (n-C14:0) → AMP + Diphosphate + Tetradecanoyl-CoA (n-C14:0CoA)  (cytoplasm)
   Genes: Klebsiella_michiganensis_10_5250__.RAST.CDS.399 or Klebsiella_michiganensis_10_5250__.RAST.CDS.2486 or Klebsiella_michiganensis_10_5250__.RAST.CDS.1226

96. C160 Fatty Acid Activation, EC 6.2.1.3
   ATP + CoA + Hexadecanoate (n-C16:0) → AMP + Palmitoyl-CoA (n-C16:0CoA) + Diphosphate  (cytoplasm)
   Genes: Klebsiella_michiganensis_10_5250__.RAST.CDS.2486 or Klebsiella_michiganensis_10_5250__.RAST.CDS.399 or Klebsiella_michiganensis_10_5250__.RAST.CDS.1226

97. Fatty-Acid- Coenzyme A Ligase (Hexadecenoate)
   ATP + CoA + Hexadecenoate (n-C16:1) ⇌ AMP + Hexadecenoyl-CoA (n-C16:1CoA) + Diphosphate  (cytoplasm)
   Genes: Klebsiella_michiganensis_10_5250__.RAST.CDS.2486 or Klebsiella_michiganensis_10_5250__.RAST.CDS.399 or Klebsiella_michiganensis_10_5250__.RAST.CDS.1226

98. C180 Fatty Acid Activation, EC 6.2.1.3
   ATP + CoA + octadecanoate (n-C18:0) → AMP + Diphosphate + Stearoyl-CoA (n-C18:0CoA)  (cytoplasm)
   Genes: Klebsiella_michiganensis_10_5250__.RAST.CDS.399 or Klebsiella_michiganensis_10_5250__.RAST.CDS.2486 or Klebsiella_michiganensis_10_5250__.RAST.CDS.1226

99. C181 Fatty Acid Activation, EC 6.2.1.3
   ATP + CoA + octadecenoate (n-C18:1) → AMP + Octadecenoyl-CoA (n-C18:1CoA) + Diphosphate  (cytoplasm)
   Genes: Klebsiella_michiganensis_10_5250__.RAST.CDS.2486 or Klebsiella_michiganensis_10_5250__.RAST.CDS.399 or Klebsiella_michiganensis_10_5250__.RAST.CDS.1226

100. fatty-acid--CoA ligase (ANTEISO15), EC 6.2.1.3
   ATP + CoA + Fatty acid (Anteiso-C15:0) ⇌ fa4coa,Anteiso-C15:0 CoA Anteisopentadecanoyl-CoA + AMP + Diphosphate  (cytoplasm)
   Genes: Klebsiella_michiganensis_10_5250__.RAST.CDS.399 or Klebsiella_michiganensis_10_5250__.RAST.CDS.2486 or Klebsiella_michiganensis_10_5250__.RAST.CDS.1226

101. fatty-acid--CoA ligase (ANTEISO17), EC 6.2.1.3
   ATP + CoA + Fatty acid (Anteiso-C17:0) ⇌ fa12coa,Anteiso-C17:0 CoA Anteisoheptadecanoyl-CoA + AMP + Diphosphate  (cytoplasm)
   Genes: Klebsiella_michiganensis_10_5250__.RAST.CDS.1226 or Klebsiella_michiganensis_10_5250__.RAST.CDS.399 or Klebsiella_michiganensis_10_5250__.RAST.CDS.2486

102. fatty-acid--CoA ligase (ISO14), EC 6.2.1.3
   ATP + CoA + Fatty acid (Iso-C14:0) ⇌ AMP + fa1coa,Iso-C14:0 CoA Isotetradecanoyl-CoA + Diphosphate  (cytoplasm)
   Genes: Klebsiella_michiganensis_10_5250__.RAST.CDS.2486 or Klebsiella_michiganensis_10_5250__.RAST.CDS.399 or Klebsiella_michiganensis_10_5250__.RAST.CDS.1226

103. fatty-acid--CoA ligase (ISO15), EC 6.2.1.3
   ATP + CoA + Fatty acid (Iso-C15:0) ⇌ AMP + fa3coa,Iso-C15:0 CoA Isopentadecanoyl-CoA + Diphosphate  (cytoplasm)
   Genes: Klebsiella_michiganensis_10_5250__.RAST.CDS.1226 or Klebsiella_michiganensis_10_5250__.RAST.CDS.2486 or Klebsiella_michiganensis_10_5250__.RAST.CDS.399

104. fatty-acid--CoA ligase (ISO16), EC 6.2.1.3
   ATP + CoA + Fatty acid (iso-C16:0) ⇌ AMP + fa6coa,Iso-C16:0 CoA Isohexadecanoyl-CoA + Diphosphate  (cytoplasm)
   Genes: Klebsiella_michiganensis_10_5250__.RAST.CDS.1226 or Klebsiella_michiganensis_10_5250__.RAST.CDS.399 or Klebsiella_michiganensis_10_5250__.RAST.CDS.2486

105. fatty-acid--CoA ligase (ISO17), EC 6.2.1.3
   ATP + CoA + Fatty acid (Iso-C17:0) ⇌ AMP + fa11coa, Iso-C17:0 CoA Isoheptadecanoyl-CoA + Diphosphate  (cytoplasm)
   Genes: Klebsiella_michiganensis_10_5250__.RAST.CDS.2486 or Klebsiella_michiganensis_10_5250__.RAST.CDS.399 or Klebsiella_michiganensis_10_5250__.RAST.CDS.1226

106. 3-hydroxyacyl-CoA dehydrogenase (acetoacetyl-CoA), EC 1.1.1.35
   Acetoacetyl-CoA + H+ + NADH ⇌ (S)-3-hydroxybutanoyl-CoA(4-) + NAD+  (cytoplasm)
   Genes: (Klebsiella_michiganensis_10_5250__.RAST.CDS.1867 or Klebsiella_michiganensis_10_5250__.RAST.CDS.3639) and unknown gene

107. 3-hydroxyacyl-CoA dehydratase (3-hydroxybutanoyl-CoA), EC 4.2.1.17
   (S)-3-hydroxybutanoyl-CoA(4-) ⇌ crotonoyl-CoA(4-) + H2O  (cytoplasm)
   Genes: Klebsiella_michiganensis_10_5250__.RAST.CDS.3639 or Klebsiella_michiganensis_10_5250__.RAST.CDS.5793 or Klebsiella_michiganensis_10_5250__.RAST.CDS.1867

108. 3-hydroxyacyl-CoA dehydrogenase (3-oxohexanoyl-CoA), EC 1.1.1.35
   3-Oxohexanoyl-CoA + H+ + NADH ⇌ (S)-3-Hydroxyhexanoyl-CoA + NAD+  (cytoplasm)
   Genes: (Klebsiella_michiganensis_10_5250__.RAST.CDS.3639 or Klebsiella_michiganensis_10_5250__.RAST.CDS.1867) and unknown gene

109. 3-hydroxyacyl-CoA dehydrogenase (3-oxooctanoyl-CoA), EC 1.1.1.35
   3-Oxooctanoyl-CoA + H+ + NADH ⇌ (S)-3-Hydroxyoctanoyl-CoA + NAD+  (cytoplasm)
   Genes: (Klebsiella_michiganensis_10_5250__.RAST.CDS.1867 or Klebsiella_michiganensis_10_5250__.RAST.CDS.3639) and unknown gene

110. 3-hydroxyacyl-CoA dehydratase (3-hydroxyoctanoyl-CoA), EC 4.2.1.17
   (S)-3-Hydroxyoctanoyl-CoA ⇌ H2O + trans-Oct-2-enoyl-CoA  (cytoplasm)
   Genes: Klebsiella_michiganensis_10_5250__.RAST.CDS.3639 or Klebsiella_michiganensis_10_5250__.RAST.CDS.5793 or Klebsiella_michiganensis_10_5250__.RAST.CDS.1867

111. 3-hydroxyacyl-CoA dehydrogenase (3-oxodecanoyl-CoA), EC 1.1.1.35
   3-Oxodecanoyl-CoA + H+ + NADH ⇌ (S)-3-Hydroxydecanoyl-CoA + NAD+  (cytoplasm)
   Genes: unknown gene and (Klebsiella_michiganensis_10_5250__.RAST.CDS.1867 or Klebsiella_michiganensis_10_5250__.RAST.CDS.3639)

112. 3-hydroxyacyl-CoA dehydratase (3-hydroxydecanoyl-CoA), EC 4.2.1.17
   (S)-3-Hydroxydecanoyl-CoA ⇌ trans-Dec-2-enoyl-CoA + H2O  (cytoplasm)
   Genes: Klebsiella_michiganensis_10_5250__.RAST.CDS.1867 or Klebsiella_michiganensis_10_5250__.RAST.CDS.3639 or Klebsiella_michiganensis_10_5250__.RAST.CDS.5793

113. 3-hydroxyacyl-CoA dehydrogenase (3-oxododecanoyl-CoA), EC 1.1.1.35
   3-Oxododecanoyl-CoA + H+ + NADH ⇌ (S)-3-Hydroxydodecanoyl-CoA + NAD+  (cytoplasm)
   Genes: unknown gene and (Klebsiella_michiganensis_10_5250__.RAST.CDS.1867 or Klebsiella_michiganensis_10_5250__.RAST.CDS.3639)

114. 3-hydroxyacyl-CoA dehydratase (3-hydroxydodecanoyl-CoA), EC 4.2.1.17
   (S)-3-Hydroxydodecanoyl-CoA ⇌ trans-Dodec-2-enoyl-CoA + H2O  (cytoplasm)
   Genes: Klebsiella_michiganensis_10_5250__.RAST.CDS.3639 or Klebsiella_michiganensis_10_5250__.RAST.CDS.5793 or Klebsiella_michiganensis_10_5250__.RAST.CDS.1867

115. 3-hydroxyacyl-CoA dehydrogenase (3-oxotetradecanoyl-CoA), EC 1.1.1.35
   3-Oxotetradecanoyl-CoA + H+ + NADH ⇌ (S)-3-Hydroxytetradecanoyl-CoA + NAD+  (cytoplasm)
   Genes: unknown gene and (Klebsiella_michiganensis_10_5250__.RAST.CDS.1867 or Klebsiella_michiganensis_10_5250__.RAST.CDS.3639)

116. 3-hydroxyacyl-CoA dehydratase (3-hydroxytetradecanoyl-CoA), EC 4.2.1.17
   (S)-3-Hydroxytetradecanoyl-CoA ⇌ H2O + trans-Tetradec-2-enoyl-CoA  (cytoplasm)
   Genes: Klebsiella_michiganensis_10_5250__.RAST.CDS.5793 or Klebsiella_michiganensis_10_5250__.RAST.CDS.3639 or Klebsiella_michiganensis_10_5250__.RAST.CDS.1867

117. 3-hydroxyacyl-CoA dehydrogenase (3-oxohexadecanoyl-CoA), EC 1.1.1.35
   3-oxopalmitoyl-CoA(4-) + H+ + NADH ⇌ (S)-3-Hydroxyhexadecanoyl-CoA + NAD+  (cytoplasm)
   Genes: (Klebsiella_michiganensis_10_5250__.RAST.CDS.1867 or Klebsiella_michiganensis_10_5250__.RAST.CDS.3639) and unknown gene

118. 3-hydroxyacyl-CoA dehydratase (3-hydroxyhexadecanoyl-CoA), EC 4.2.1.17
   (S)-3-Hydroxyhexadecanoyl-CoA ⇌ H2O + trans-Hexadec-2-enoyl-CoA  (cytoplasm)
   Genes: Klebsiella_michiganensis_10_5250__.RAST.CDS.5793 or Klebsiella_michiganensis_10_5250__.RAST.CDS.3639 or Klebsiella_michiganensis_10_5250__.RAST.CDS.1867

119. 3-hydroxyadipyl-CoA dehydrogenase (NADH), EC 1.1.1.35
   (3S)-3-Hydroxyadipyl-CoA + NAD+ → H+ + NADH + 3-Oxoadipyl-CoA  (cytoplasm)
   Genes: unknown gene and (Klebsiella_michiganensis_10_5250__.RAST.CDS.3639 or Klebsiella_michiganensis_10_5250__.RAST.CDS.1867)